Organism: Coffea canephora
Source: MapMan bin assignment (PLAZA 5.0)

Biosynthesis (11):
Cc01_g20250 Cc03_g06990 Cc00_g15590 Cc11_g15530 Cc10_g13180 Cc11_g01360 Cc04_g11870 Cc01_g17530 Cc08_g08920 Cc06_g09670 Cc01_g20210

Perception and signal transduction (28):
Cc06_g08150, Cc11_g09650, Cc02_g12380, Cc07_g01170, Cc03_g04660, Cc01_g17790, Cc06_g10040, Cc07_g07780, Cc06_g12540, Cc04_g02890, Cc04_g02510, Cc10_g08190, Cc02_g34530, Cc03_g04670, Cc02_g30730, Cc06_g08170, Cc01_g20300, Cc01_g18860, Cc04_g03610, Cc06_g13230, Cc08_g04090, Cc08_g00560, Cc03_g06400, Cc04_g04670, Cc04_g03620,
Cc00_g00210, Cc04_g04420, Cc10_g15520

Conjugation and degradation (5):
Cc05_g14330 Cc05_g12940 Cc02_g05160 Cc05_g10390 Cc05_g05640

Transport (23):
Cc06_g08850, Cc07_g08300, Cc07_g12270, Cc06_g19880, Cc04_g06290, Cc07_g12290, Cc07_g03250, Cc10_g00190, Cc07_g12280, Cc10_g14830, Cc06_g00150, Cc07_g12300, Cc11_g08680, Cc11_g08940, Cc10_g12950, Cc03_g13040, Cc07_g04520, Cc09_g08520, Cc09_g03480, Cc07_g12020, Cc07_g03020, Cc09_g03470, Cc06_g12940

MapMan bin: Phytohormone action > auxin
Identifier: 11.2
Parent bin: Phytohormone action
Child terms with annotated genes: Phytohormone action > auxin > biosynthesis (11); Phytohormone action > auxin > perception and signal transduction (28); Phytohormone action > auxin > conjugation and degradation (5); Phytohormone action > auxin > transport (23)
